# Pag.B03G000913.1.v3.1
Organism: Populus alba x Populus glandulosa

Ligands in cell-cell communication lists:
Pag.B14G001450.1.v3.1: listed by PlantPhoneDB; from orthologs